# Valine, leucine and isoleucine biosynthesis - Nitrosococcus halophilus
KEGG pathway nhl00290
Organism: Nitrosococcus halophilus (Prokaryotes > Bacteria > other Gammaproteobacteria > Nitrosococcus)
The steps and any description are KEGG's general ones. This genome's genes are matched to them by orthology.
Class: Metabolism > Amino acid metabolism

Valine/isoleucine biosynthesis, pyruvate => valine / 2-oxobutanoate => isoleucine (module M00019, complete in this genome):
(1) Pyruvate => (S)-2-Acetolactate. (S)-2-Acetolactate + CO2 <=> 2 Pyruvate (R00226, EC 2.2.1.6). Catalysed by acetolactate synthase I/II/III large subunit: Nhal_0655, Nhal_1401; acetolactate synthase I/III small subunit: Nhal_0656.
(2) (S)-2-Acetolactate <=> 3-Hydroxy-3-methyl-2-oxobutanoic acid (R05071, EC 1.1.1.86). Catalysed by ketol-acid reductoisomerase: Nhal_0657.
(3) 3-Hydroxy-3-methyl-2-oxobutanoic acid <=> (R)-2,3-Dihydroxy-3-methylbutanoate. (R)-2,3-Dihydroxy-3-methylbutanoate + NADP+ <=> 3-Hydroxy-3-methyl-2-oxobutanoic acid + NADPH + H+ (R04440, EC 1.1.1.86). Catalysed by ketol-acid reductoisomerase: Nhal_0657.
* Alternative to steps 2-3: (S)-2-Acetolactate => (R)-2,3-Dihydroxy-3-methylbutanoate. (R)-2,3-Dihydroxy-3-methylbutanoate + NADP+ <=> (S)-2-Acetolactate + NADPH + H+ (R04439, EC 1.1.1.86). Catalysed by ketol-acid reductoisomerase: Nhal_0657.
(4) (R)-2,3-Dihydroxy-3-methylbutanoate => 3-Methyl-2-oxobutanoic acid. (R)-2,3-Dihydroxy-3-methylbutanoate <=> 3-Methyl-2-oxobutanoic acid + H2O (R04441, EC 4.2.1.9). Catalysed by dihydroxy-acid dehydratase: Nhal_3274.
(5) 3-Methyl-2-oxobutanoic acid => L-Valine. L-Valine + 2-Oxoglutarate <=> 3-Methyl-2-oxobutanoic acid + L-Glutamate (R01214, EC 2.6.1.42). Catalysed by branched-chain amino acid aminotransferase: Nhal_0174.
(6) New starting compound: 2-Oxobutanoate => (S)-2-Aceto-2-hydroxybutanoate. Pyruvate + 2-Oxobutanoate <=> (S)-2-Aceto-2-hydroxybutanoate + CO2 (R08648, EC 2.2.1.6). Catalysed by acetolactate synthase I/II/III large subunit: Nhal_0655, Nhal_1401; acetolactate synthase I/III small subunit: Nhal_0656.
(7) (S)-2-Aceto-2-hydroxybutanoate <=> (R)-3-Hydroxy-3-methyl-2-oxopentanoate (R05069, EC 1.1.1.86). Catalysed by ketol-acid reductoisomerase: Nhal_0657.
(8) (R)-3-Hydroxy-3-methyl-2-oxopentanoate <=> (R)-2,3-Dihydroxy-3-methylpentanoate. (R)-2,3-Dihydroxy-3-methylpentanoate + NADP+ <=> (R)-3-Hydroxy-3-methyl-2-oxopentanoate + NADPH + H+ (R05068, EC 1.1.1.86). Catalysed by ketol-acid reductoisomerase: Nhal_0657.
(9) (R)-2,3-Dihydroxy-3-methylpentanoate => (S)-3-Methyl-2-oxopentanoic acid. (R)-2,3-Dihydroxy-3-methylpentanoate <=> (S)-3-Methyl-2-oxopentanoic acid + H2O (R05070, EC 4.2.1.9). Catalysed by dihydroxy-acid dehydratase: Nhal_3274.
(10) (S)-3-Methyl-2-oxopentanoic acid => L-Isoleucine. L-Isoleucine + 2-Oxoglutarate <=> (S)-3-Methyl-2-oxopentanoic acid + L-Glutamate (R02199, EC 2.6.1.42). Catalysed by branched-chain amino acid aminotransferase: Nhal_0174.

Leucine biosynthesis, 2-oxoisovalerate => 2-oxoisocaproate (module M00432, complete in this genome):
(1) 3-Methyl-2-oxobutanoic acid + Acetyl-CoA => alpha-Isopropylmalate. alpha-Isopropylmalate + CoA <=> Acetyl-CoA + 3-Methyl-2-oxobutanoic acid + H2O (R01213, EC 2.3.3.13). Catalysed by 2-isopropylmalate synthase: Nhal_0659.
(2) alpha-Isopropylmalate <=> (2R,3S)-3-Isopropylmalate. alpha-Isopropylmalate <=> 2-Isopropylmaleate + H2O (R03968, EC 4.2.1.33). Catalysed by 3-isopropylmalate/(R)-2-methylmalate dehydratase large subunit: Nhal_0270; 3-isopropylmalate/(R)-2-methylmalate dehydratase small subunit: Nhal_1961. Then: (2R,3S)-3-Isopropylmalate <=> 2-Isopropylmaleate + H2O (R04001, EC 4.2.1.33). Catalysed by 3-isopropylmalate/(R)-2-methylmalate dehydratase large subunit: Nhal_0270; 3-isopropylmalate/(R)-2-methylmalate dehydratase small subunit: Nhal_1961.
(3) (2R,3S)-3-Isopropylmalate => 4-Methyl-2-oxopentanoate. (2R,3S)-3-Isopropylmalate + NAD+ <=> (2S)-2-Isopropyl-3-oxosuccinate + NADH + H+ (R04426, EC 1.1.1.85). Catalysed by 3-isopropylmalate dehydrogenase: Nhal_1962. Then: 4-Methyl-2-oxopentanoate + CO2 <=> (2S)-2-Isopropyl-3-oxosuccinate (R01652). Non-enzymatic.

Isoleucine biosynthesis, pyruvate => 2-oxobutanoate (module M00535, partly present):
(1) Pyruvate => (R)-2-Methylmalate. Reaction R07399. No gene is listed for this step.
(2) (R)-2-Methylmalate => 2-Methylmaleate. (R)-2-Methylmalate <=> 2-Methylmaleate + H2O (R03896, EC 4.2.1.35). Catalysed by 3-isopropylmalate/(R)-2-methylmalate dehydratase large subunit: Nhal_0270; 3-isopropylmalate/(R)-2-methylmalate dehydratase small subunit: Nhal_1961.
(3) 2-Methylmaleate => D-erythro-3-Methylmalate. 2-Methylmaleate + H2O <=> D-erythro-3-Methylmalate (R03898, EC 4.2.1.35). Catalysed by 3-isopropylmalate/(R)-2-methylmalate dehydratase large subunit: Nhal_0270; 3-isopropylmalate/(R)-2-methylmalate dehydratase small subunit: Nhal_1961.
(4) D-erythro-3-Methylmalate => 2-Oxobutanoate. 2-Oxobutanoate + CO2 + NADH + H+ <=> D-erythro-3-Methylmalate + NAD+ (R00994, EC 1.1.1.85). Catalysed by 3-isopropylmalate dehydrogenase: Nhal_1962.

Further reactions:
* L-Threonine => 2-Oxobutanoate. L-Threonine <=> 2-Oxobutanoate + Ammonia (R00996, EC 4.3.1.19). Catalysed by threonine dehydratase: Nhal_3584, Nhal_0536.
* 3-Methyl-2-oxobutanoic acid => L-Valine. L-Valine + H2O + NAD+ <=> 3-Methyl-2-oxobutanoic acid + Ammonia + NADH + H+ (R01434, EC 1.4.1.9). Catalysed by leucine dehydrogenase: Nhal_1214.
* (S)-3-Methyl-2-oxopentanoic acid => L-Isoleucine. L-Isoleucine + NAD+ + H2O <=> (S)-3-Methyl-2-oxopentanoic acid + Ammonia + NADH + H+ (R02196, EC 1.4.1.9). Catalysed by leucine dehydrogenase: Nhal_1214.
* L-Leucine <=> 4-Methyl-2-oxopentanoate. L-Leucine + H2O + NAD+ <=> 4-Methyl-2-oxopentanoate + Ammonia + NADH + H+ (R01088, EC 1.4.1.9). Catalysed by leucine dehydrogenase: Nhal_1214.
* L-Leucine <=> 4-Methyl-2-oxopentanoate. L-Leucine + 2-Oxoglutarate <=> 4-Methyl-2-oxopentanoate + L-Glutamate (R01090, EC 2.6.1.42). Catalysed by branched-chain amino acid aminotransferase: Nhal_0174.

Modules complete in this genome:
* Valine/isoleucine biosynthesis, pyruvate => valine / 2-oxobutanoate => isoleucine (M00019)
* Isoleucine biosynthesis, threonine => 2-oxobutanoate => isoleucine (M00570)
* Leucine biosynthesis, 2-oxoisovalerate => 2-oxoisocaproate (M00432)
